# Acarbose and validamycin biosynthesis - Serratia marcescens WW4
KEGG pathway smw00525
Organism: Serratia marcescens WW4 (Prokaryotes > Bacteria > Enterobacteria > Serratia)
The steps and any description are KEGG's general ones. This genome's genes are matched to them by orthology.
Class: Metabolism > Biosynthesis of other secondary metabolites

## Reactions
* D-Glucose 1-phosphate => dTDP-glucose. dTTP + D-Glucose 1-phosphate <=> Diphosphate + dTDP-glucose (R02328, EC 2.7.7.24). Catalysed by glucose-1-phosphate thymidylyltransferase: rffH (SMWW4_v1c01760), SMWW4_v1c05140.
* dTDP-glucose => dTDP-4-oxo-6-deoxy-D-glucose. dTDP-glucose <=> dTDP-4-oxo-6-deoxy-D-glucose + H2O (R06513, EC 4.2.1.46). Catalysed by dTDP-glucose 4,6-dehydratase: SMWW4_v1c01750, SMWW4_v1c05130.
